Pathway: Biotin metabolism - Ferrovum myxofaciens
KEGG pathway fmy00780
Organism: Ferrovum myxofaciens (Prokaryotes > Bacteria > Betaproteobacteria > Ferrovum)
The steps and any description are KEGG's general ones. This genome's genes are matched to them by orthology.
Class: Metabolism > Metabolism of cofactors and vitamins

Biotin biosynthesis, pimeloyl-ACP/CoA => biotin (module M00123, complete in this genome)
Step 1: Pimeloyl-[acyl-carrier protein] => 8-Amino-7-oxononanoate. Pimeloyl-[acyl-carrier protein] + L-Alanine <=> 8-Amino-7-oxononanoate + Acyl-carrier protein + CO2 (R10124, EC 2.3.1.47). Catalysed by 8-amino-7-oxononanoate synthase: bioF (HO273_11545).
Step 2: New starting compound: Pimeloyl-CoA => 8-Amino-7-oxononanoate. Pimeloyl-CoA + L-Alanine <=> 8-Amino-7-oxononanoate + CoA + CO2 (R03210, EC 2.3.1.47). Catalysed by 8-amino-7-oxononanoate synthase: bioF.
Step 3: 8-Amino-7-oxononanoate => 7,8-Diaminononanoate. S-Adenosyl-L-methionine + 8-Amino-7-oxononanoate <=> S-Adenosyl-4-methylthio-2-oxobutanoate + 7,8-Diaminononanoate (R03231, EC 2.6.1.62). Catalysed by adenosylmethionine---8-amino-7-oxononanoate aminotransferase: bioA (HO273_11550).
Step 4: 7,8-Diaminononanoate => Dethiobiotin. ATP + 7,8-Diaminononanoate + CO2 <=> ADP + Orthophosphate + Dethiobiotin (R03182, EC 6.3.3.3). Catalysed by dethiobiotin synthetase: bioD (HO273_11555).
Step 5: Dethiobiotin => Biotin. Dethiobiotin + Sulfur donor + 2 S-Adenosyl-L-methionine + 2 e- + 2 H+ <=> Biotin + 2 L-Methionine + 2 5'-Deoxyadenosine (R01078, EC 2.8.1.6). Catalysed by biotin synthase: bioB (HO273_12335).

Pimeloyl-ACP biosynthesis, BioC-BioH pathway, malonyl-ACP => pimeloyl-ACP (module M00572, partly present)
Step 1: Malonyl-[acyl-carrier protein] => Malonyl-[acp] methyl ester. S-Adenosyl-L-methionine + Malonyl-[acyl-carrier protein] <=> S-Adenosyl-L-homocysteine + Malonyl-[acp] methyl ester (R09543, EC 2.1.1.197). Catalysed by malonyl-CoA O-methyltransferase: HO273_12330.
Step 2: Malonyl-[acp] methyl ester => 3-Ketoglutaryl-[acp] methyl ester. Malonyl-[acp] methyl ester + Malonyl-[acyl-carrier protein] <=> 3-Ketoglutaryl-[acp] methyl ester + CO2 + Acyl-carrier protein (R10115, EC 2.3.1.179). Catalysed by 3-oxoacyl-[acyl-carrier-protein] synthase II: fabF (HO273_01905).
Step 3: 3-Ketoglutaryl-[acp] methyl ester => 3-Hydroxyglutaryl-[acp] methyl ester. 3-Ketoglutaryl-[acp] methyl ester + NADPH + H+ <=> 3-Hydroxyglutaryl-[acp] methyl ester + NADP+ (R10116, EC 1.1.1.100). Catalysed by 3-oxoacyl-[acyl-carrier protein] reductase: fabG (HO273_01915).
Step 4: 3-Hydroxyglutaryl-[acp] methyl ester => Enoylglutaryl-[acp] methyl ester. 3-Hydroxyglutaryl-[acp] methyl ester <=> Enoylglutaryl-[acp] methyl ester + H2O (R10117, EC 4.2.1.59). Catalysed by 3-hydroxyacyl-[acyl-carrier-protein] dehydratase: fabZ (HO273_06825).
Step 5: Enoylglutaryl-[acp] methyl ester => Glutaryl-[acp] methyl ester. Enoylglutaryl-[acp] methyl ester + NADPH + H+ <=> Glutaryl-[acp] methyl ester + NADP+ (R10118, EC 1.3.1.10). Catalysed by enoyl-[acyl-carrier protein] reductase I: HO273_03570.
Step 6: Glutaryl-[acp] methyl ester => 3-Ketopimeloyl-[acp] methyl ester. Glutaryl-[acp] methyl ester + Malonyl-[acyl-carrier protein] <=> 3-Ketopimeloyl-[acp] methyl ester + CO2 + Acyl-carrier protein (R10119, EC 2.3.1.179). Catalysed by 3-oxoacyl-[acyl-carrier-protein] synthase II: fabF.
Step 7: 3-Ketopimeloyl-[acp] methyl ester => 3-Hydroxypimeloyl-[acp] methyl ester. 3-Ketopimeloyl-[acp] methyl ester + NADPH + H+ <=> 3-Hydroxypimeloyl-[acp] methyl ester + NADP+ (R10120, EC 1.1.1.100). Catalysed by 3-oxoacyl-[acyl-carrier protein] reductase: fabG.
Step 8: 3-Hydroxypimeloyl-[acp] methyl ester => Enoylpimeloyl-[acp] methyl ester. 3-Hydroxypimeloyl-[acp] methyl ester <=> Enoylpimeloyl-[acp] methyl ester + H2O (R10121, EC 4.2.1.59). Catalysed by 3-hydroxyacyl-[acyl-carrier-protein] dehydratase: fabZ.
Step 9: Enoylpimeloyl-[acp] methyl ester => Pimeloyl-[acyl-carrier protein] methyl ester. Enoylpimeloyl-[acp] methyl ester + NADPH + H+ <=> Pimeloyl-[acyl-carrier protein] methyl ester + NADP+ (R10122, EC 1.3.1.10). Catalysed by enoyl-[acyl-carrier protein] reductase I: HO273_03570.
Step 10: Pimeloyl-[acyl-carrier protein] methyl ester => Pimeloyl-[acyl-carrier protein]. Reaction R09725. No gene is listed for this step.

Further reactions
  8-Amino-7-(carboxyamino)nonanoate => Dethiobiotin. 8-Amino-7-(carboxyamino)nonanoate + ATP <=> Dethiobiotin + ADP + Orthophosphate (R12934, EC 6.3.3.3). Catalysed by dethiobiotin synthetase: bioD.
  Biotin => Biotinyl-5'-AMP. ATP + Biotin <=> Diphosphate + Biotinyl-5'-AMP (R01074, EC 6.3.4.15). Catalysed by BirA family transcriptional regulator, biotin operon repressor / biotin---[acetyl-CoA-carboxylase] ligase: HO273_10525.
  Biotinyl-5'-AMP => Holo-[carboxylase]. Biotinyl-5'-AMP + Apo-[carboxylase] <=> AMP + Holo-[carboxylase] (R05145, EC 6.3.4.15). Catalysed by BirA family transcriptional regulator, biotin operon repressor / biotin---[acetyl-CoA-carboxylase] ligase: HO273_10525.

Modules complete in this genome
  Biotin biosynthesis, pimeloyl-ACP/CoA => biotin (M00123)
